Glycine biosynthesis in Muricoccus nepalensis

Class: Amino-acid biosynthesis. Proteins placed by automatic annotation (unreviewed entries).

Sub-pathway: glycine from L-serine
Step 1 of 1: glycine hydroxymethyltransferase (EC 2.1.2.1). Genes: glyA (EAH89_06215, A0A502GE55)
  (6R)-5,10-methylene-5,6,7,8-tetrahydrofolate + glycine + H2O = (6S)-5,6,7,8-tetrahydrofolate + L-serine [RHEA:15481]
